Pathway: Novobiocin biosynthesis - Methanoregula formicica
KEGG pathway mfo00401
Organism: Methanoregula formicica (Prokaryotes > Archaea > Methanobacteriota > Methanoregula)
Derived from the reference map by orthology, which does not show that the pathway is active here.
Class: Metabolism > Biosynthesis of other secondary metabolites

Reactions:
- L-Tyrosine <=> 3-(4-Hydroxyphenyl)pyruvate. L-Tyrosine + 2-Oxoglutarate <=> 3-(4-Hydroxyphenyl)pyruvate + L-Glutamate (R00734, EC 2.6.1.1, 2.6.1.9). Catalysed by aspartate aminotransferase: Metfor_0112, Metfor_1448; histidinol-phosphate aminotransferase: Metfor_0704.
- Prephenate => 3-(4-Hydroxyphenyl)pyruvate. Prephenate + NAD+ <=> 3-(4-Hydroxyphenyl)pyruvate + CO2 + NADH + H+ (R01728, EC 1.3.1.12). Catalysed by prephenate dehydrogenase: Metfor_1592.
